One subsystem of AGORA2 Mageeibacillus indolicus 0009 5, a genome-scale metabolic model of Mageeibacillus indolicus 0009 5, version 2.01: 7 reactions and 2 genes.
Reactions are grouped by the subsystem they have in other AGORA2 strains.

- 2 isobutyryl-CoA(4-) + O2 => 2 2-Methylprop-2-enoyl-CoA + 2 H2O in the cytoplasm. acyl-CoA dehydrogenase (Isobutiryl-CoA) (EC 1.3.8.1), encoded by HMPREF1632_RS03305.
- 3-Carboxy-2-hydroxy-4-methylpentanoate + NAD+ <=> 3-Carboxy-4-methyl-2-oxopentanoate + H+ + NADH in the cytoplasm. 3-isopropylmalate dehydrogenase (EC 1.1.1.85), encoded by HMPREF1632_RS02175.
- H2O + L-leucine + NAD+ <=> 4-methyl-2-oxopentanoate + H+ + NADH + Ammonium in the cytoplasm. L-leucine:NAD+ oxidoreductase(deaminating) (EC 1.4.1.9), no gene assigned.
- 4-methyl-2-oxopentanoate + CoA + NAD+ <=> CO2 + Isovaleryl-CoA + NADH in the cytoplasm. 2-oxoisovalerate dehydrogenase (acylating; 4-methyl-2-oxopentaoate) (EC 1.2.1.25), no gene assigned.
- H2O + L-isoleucine + NAD+ <=> 3-methyl-2-oxopentanoate + H+ + NADH + Ammonium in the cytoplasm. ile-L[c]:nad[c]+ oxidoreductase(deaminating) (EC 1.4.1.9), no gene assigned.
- 3-methyl-2-oxopentanoate + CoA + NAD+ => 2-methylbutanoyl-CoA(4-) + CO2 + NADH in the cytoplasm. 2-oxoisovalerate dehydrogenase (acylating; 3-methyl-2-oxopentanoate) (EC 1.2.1.25), no gene assigned.
- 2 2-methylbutanoyl-CoA(4-) + O2 => 2 2-methylcrotonoyl-CoA(4-) + 2 H2O in the cytoplasm. (S)-2-methylbutanoyl-CoA:oxygen 2,3-oxidoreductase (EC 1.3.8.1), encoded by HMPREF1632_RS03305.

Subsystem: Valine, leucine, and isoleucine metabolism